MapMan bin: Protein biosynthesis > translation elongation > eEF5 poly-P/G elongation factor activity
Species: Chlamydomonas reinhardtii
Database: MapMan bin assignment (PLAZA 5.0)
Identifier: 17.5.3
Parent bin: Protein biosynthesis > translation elongation
Child terms with annotated genes: Protein biosynthesis > translation elongation > eEF5 poly-P/G elongation factor activity > poly-P/G elongation factor (eEF5/eIF5A) (1); Protein biosynthesis > translation elongation > eEF5 poly-P/G elongation factor activity > regulatory eEF5 hypusination (3)

Protein biosynthesis > translation elongation > eEF5 poly-P/G elongation factor activity > poly-P/G elongation factor (eEF5/eIF5A) (1):
CHLRE_02g097400v5

Protein biosynthesis > translation elongation > eEF5 poly-P/G elongation factor activity > regulatory eEF5 hypusination (3):
- CHLRE_08g369800v5 (uncharacterized protein)
- CHLRE_10g435550v5 (uncharacterized protein)
- CHLRE_01g018950v5 (uncharacterized protein)
